EMBL GEMs Chthoniobacter flavus Ellin428: Reactions with no subsystem
Organism: Chthoniobacter flavus Ellin428
16 reactions and 9 genes.

reaction | equation | compartment | EC | gene rule | PMID
ALAD_syn: L-alanine dehydrogenase | H+ + NADH + Ammonium + Pyruvate -> L-Alanine + H2O + NAD+ | cytosol | 1.4.1.1 | WP_006977984.1 | -
Growth: Biomass reaction | 0.000215957 10-Formyltetrahydrofolate + 0.497466 L-Alanine + 0.000215957 S-Adenosyl-L-methionine + 0.286451 L-Arginine + 0.233442 L-Asparagine + 0.233442 L-Aspartate + 52.4155 ATP + 0.00504062 Calcium + 0.00504062 Chloride + 0.000557809 CoA + 9.68419e-05 Co2+ + 0.129292 CTP + 0.000686609 Cu2+ + 0.0886878 L-Cysteine + 0.0253397 DATP + 0.0261638 DCTP + 0.0261638 DGTP + 0.0253397 DTTP + 0.000215957 FAD + 0.00650293 Fe2+ + 0.00756142 Fe3+ + 0.254849 L-Glutamine + 0.254849 L-Glutamate + 0.59329 Glycine + 0.208303 GTP + 47.0666 H2O + 0.0917461 L-Histidine + 0.281354 L-Isoleucine + 0.189029 Potassium + 0.436303 L-Leucine + 0.332324 L-Lysine + 0.148832 L-Methionine + 0.00840103 Magnesium + 0.000215957 5,10-Methylenetetrahydrofolate + 0.000669178 Mn2+ + 9.68419e-05 Menaquinol 8 + 0.00177318 NAD+ + 0.000432883 NADP+ + 0.179414 L-Phenylalanine + 0.214074 L-Proline + 0.000215957 Pyridoxal 5'-phosphate + 0.000215957 Riboflavin + 0.208977 L-Serine + 0.004201 Sulfate + 0.000215957 5,6,7,8-Tetrahydrofolate + 0.000215957 Thiamine diphosphate + 0.245675 L-Threonine + 0.0550478 L-Tryptophan + 0.133541 L-Tyrosine + 0.0968419 Undecaprenyl-diphospho-N-acetylmuramoyl-(N-acetylglucosamine)-L-ala-D-glu-meso-2,6-diaminopimeloyl-D-ala-D-ala + 0.139553 UTP + 0.409798 L-Valine + 0.000330231 Zinc -> 52.2462 ADP + 52.2462 H+ + 52.242 Phosphate + 0.749462 Diphosphate | cytosol | - | - | -
ALCD2yi: Alcohol dehydrogenase (ethanol, NADP) | Acetaldehyde + H+ + NADPH -> Ethanol + NADP+ | cytosol | 1.1.1.71 | WP_006983337.1 | -
ALCD3: Alcohol dehydrogenase (propanol) | NAD+ + 1-Propanol <-> H+ + NADH + Propanal | cytosol | 1.1.1.202 | WP_006982358.1 | -
CPPPGOAN2_1: Oxygen Independent coproporphyrinogen-III oxidase | 2 S-Adenosyl-L-methionine + Coproporphyrinogen III + 2 NADPH + 2 Ferredoxin (oxidized form 4:2) -> 2 CO2 + 2 5'-Deoxyadenosine + 2 H+ + 2 L-Methionine + 2 NADP+ + Protoporphyrinogen IX + 2 Ferredoxin (reduced form 4:2) | cytosol | - | WP_083804957.1 | -
CYSLY3: Cysteine lyase (nadph) | L-Cysteine + H+ + NADPH -> L-Alanine + Hydrogen sulfide + NADP+ | cytosol | - | WP_006980280.1 | -
ECOAH5_2: 3 hydroxyacyl CoA dehydratase  3 hydroxydodecanoyl CoA | (S)-3-Hydroxydodecanoyl-CoA <-> H2O + Trans Dodec 2 enoyl CoA | cytosol | - | - | -
ICH: IMP cyclohydrolase | 5-Formamido-1-(5-phospho-D-ribosyl)imidazole-4-carboxamide -> H2O + IMP | cytosol | 3.5.4.10 | WP_006979386.1 | -
KAT2: 3-ketoacyl-CoA thiolase | 3-Oxohexanoyl-CoA + CoA -> Acetyl-CoA + Butanoyl-CoA | cytosol | 2.3.1.9 | WP_006982466.1 | -
KAT3: 3-ketoacyl-CoA thiolase | 3-Oxooctanoyl-CoA + CoA -> Acetyl-CoA + Hexanoyl-CoA (n-C6:0CoA) | cytosol | 2.3.1.9 | WP_006982466.1 | -
KAT4: 3-ketoacyl-CoA thiolase | 3-Oxodecanoyl-CoA + CoA -> Acetyl-CoA + Octanoyl-CoA (n-C8:0CoA) | cytosol | 2.3.1.9 | WP_006982466.1 | -
KAT5: 3-ketoacyl-CoA thiolase | 3-Oxododecanoyl-CoA + CoA -> Acetyl-CoA + Decanoyl-CoA (n-C10:0CoA) | cytosol | 2.3.1.9 | WP_006982466.1 | -
KAT6: 3-ketoacyl-CoA thiolase | 3-Oxotetradecanoyl-CoA + CoA -> Acetyl-CoA + Dodecanoyl-CoA (n-C12:0CoA) | cytosol | 2.3.1.9 | WP_006982466.1 | -
KAT7: 3-ketoacyl-CoA thiolase | 3-Oxohexadecanoyl-CoA + CoA -> Acetyl-CoA + Tetradecanoyl-CoA (n-C14:0CoA) | cytosol | 2.3.1.9 | WP_006982466.1 | -
NCTPPRT: Nicotinate phosphoribosyltransferase | Nicotinate D-ribonucleotide + Diphosphate <-> H+ + Nicotinate + 5-Phospho-alpha-D-ribose 1-diphosphate | cytosol | - | WP_006979298.1 | -
XYLI2i: Xylose isomerase | D-Fructose -> D-Glucose | cytosol | 5.3.1.5 | WP_006978554.1 | -

Genes: WP_006977984.1, WP_006983337.1, WP_006982358.1, WP_083804957.1, WP_006980280.1, WP_006979386.1, WP_006982466.1, WP_006979298.1, WP_006978554.1